Pathway: Folate biosynthesis - Merops nubicus (carmine bee-eater)
KEGG pathway mnb00790
Organism: Merops nubicus (carmine bee-eater) (Eukaryotes > Animals > Birds > other Telluraves)
Genes are placed on KEGG's reference pathway by orthology. The organism may not use every step.
Class: Metabolism > Metabolism of cofactors and vitamins

[Molybdenum cofactor biosynthesis, GTP => molybdenum cofactor (module M00880, complete in this genome)]
(1) GTP => (8S)-3',8-Cyclo-7,8-dihydroguanosine 5'-triphosphate. GTP + S-Adenosyl-L-methionine + Reduced acceptor <=> (8S)-3',8-Cyclo-7,8-dihydroguanosine 5'-triphosphate + 5'-Deoxyadenosine + L-Methionine + Acceptor (R09394, EC 4.1.99.22). Catalysed by GTP 3',8-cyclase / cyclic pyranopterin monophosphate synthase: MOCS1 (103769315).
(2) (8S)-3',8-Cyclo-7,8-dihydroguanosine 5'-triphosphate => Precursor Z. (8S)-3',8-Cyclo-7,8-dihydroguanosine 5'-triphosphate + H2O <=> Precursor Z + Diphosphate (R11372, EC 4.6.1.17). Catalysed by GTP 3',8-cyclase / cyclic pyranopterin monophosphate synthase: MOCS1.
(3) Precursor Z => Molybdopterin. Precursor Z + 2 Thiocarboxy-[sulfur-carrier protein] <=> Molybdopterin + 2 Sulfur-carrier protein (R09395, EC 2.8.1.12). Catalysed by molybdopterin synthase catalytic subunit: 103781530.
(4) Molybdopterin => Adenylated molybdopterin. ATP + Molybdopterin <=> Diphosphate + Adenylated molybdopterin (R09726, EC 2.7.7.75). Catalysed by gephyrin: GPHN (103768957).
(5) Adenylated molybdopterin => Molybdoenzyme molybdenum cofactor. Adenylated molybdopterin + Molybdate <=> Molybdoenzyme molybdenum cofactor + AMP + H2O (R09735, EC 2.10.1.1). Catalysed by gephyrin: GPHN.

[Further reactions]
- 7,8-Dihydroneopterin 3'-triphosphate => 7,8-Dihydroneopterin. 7,8-Dihydroneopterin 3'-triphosphate + 3 H2O <=> 7,8-Dihydroneopterin + 3 Orthophosphate (R04620, EC 3.1.3.1). Catalysed by alkaline phosphatase: 103775668.
- Dihydrofolate <=> Tetrahydrofolate. Tetrahydrofolate + NAD+ <=> Dihydrofolate + NADH + H+ (R00936, EC 1.5.1.3). Catalysed by dihydrofolate reductase: DHFR (103779330).
- Dihydrofolate <=> Tetrahydrofolate. Tetrahydrofolate + NADP+ <=> Dihydrofolate + NADPH + H+ (R00939, EC 1.5.1.3). Catalysed by dihydrofolate reductase: DHFR.
- 7,8-Dihydroneopterin 3'-triphosphate => 6-Carboxy-5,6,7,8-tetrahydropterin. 7,8-Dihydroneopterin 3'-triphosphate + H2O <=> 6-Carboxy-5,6,7,8-tetrahydropterin + Acetaldehyde + Triphosphate (R09959, EC 4.1.2.50). Catalysed by 6-pyruvoyltetrahydropterin/6-carboxytetrahydropterin synthase: PTS (103770400).
- 7,8-Dihydroneopterin 3'-triphosphate => 6-Pyruvoyltetrahydropterin. 7,8-Dihydroneopterin 3'-triphosphate <=> 6-Pyruvoyltetrahydropterin + Triphosphate (R04286, EC 4.2.3.12). Catalysed by 6-pyruvoyltetrahydropterin/6-carboxytetrahydropterin synthase: PTS.
- 6-Pyruvoyltetrahydropterin => Tetrahydrobiopterin. Tetrahydrobiopterin + 2 NADP+ <=> 6-Pyruvoyltetrahydropterin + 2 NADPH + 2 H+ (R08208, EC 1.1.1.153). Catalysed by sepiapterin reductase: SPR (103773924).
- Dihydrofolate <=> Folate. Dihydrofolate + NAD+ <=> Folate + NADH + H+ (R02235, EC 1.5.1.3). Catalysed by dihydrofolate reductase: DHFR.
- Folate => Tetrahydrofolate. Tetrahydrofolate + 2 NAD+ <=> Folate + 2 NADH + 2 H+ (R00937, EC 1.5.1.3). Catalysed by dihydrofolate reductase: DHFR.
- Folate => Tetrahydrofolate. Tetrahydrofolate + 2 NADP+ <=> Folate + 2 NADPH + 2 H+ (R00940, EC 1.5.1.3). Catalysed by dihydrofolate reductase: DHFR.
- Dihydrofolate <=> Folate. Dihydrofolate + NADP+ <=> Folate + NADPH + H+ (R02236, EC 1.5.1.3). Catalysed by dihydrofolate reductase: DHFR.
- 6-Pyruvoyltetrahydropterin => 6-Lactoyl-5,6,7,8-tetrahydropterin. 6-Lactoyl-5,6,7,8-tetrahydropterin + NADP+ <=> 6-Pyruvoyltetrahydropterin + NADPH + H+ (R04285, EC 1.1.1.184, 1.1.1.21). Catalysed by aldehyde reductase: 103769919, 103772082, 103776163; carbonyl reductase 1: 103773986.
- 6-Lactoyl-5,6,7,8-tetrahydropterin => Tetrahydrobiopterin. Tetrahydrobiopterin + NADP+ <=> 6-Lactoyl-5,6,7,8-tetrahydropterin + NADPH + H+ (R01813, EC 1.1.1.153). Catalysed by sepiapterin reductase: SPR.
- Tetrahydrobiopterin => 4a-Hydroxytetrahydrobiopterin. L-Phenylalanine + Tetrahydrobiopterin + Oxygen <=> L-Tyrosine + 4a-Hydroxytetrahydrobiopterin (R07211, EC 1.14.16.1). Catalysed by phenylalanine-4-hydroxylase: PAH (103773293).
- 4a-Hydroxytetrahydrobiopterin => Dihydrobiopterin. 4a-Hydroxytetrahydrobiopterin <=> Dihydrobiopterin + H2O (R04734, EC 4.2.1.96). Catalysed by 4a-hydroxytetrahydrobiopterin dehydratase: PCBD1 (103775550), PCBD2 (103779635).
- Dihydrobiopterin <=> Tetrahydrobiopterin. Dihydrobiopterin + NADH + H+ <=> Tetrahydrobiopterin + NAD+ (R01793, EC 1.5.1.34). Catalysed by dihydropteridine reductase: QDPR (103780611).
- Tetrahydrobiopterin => 4a-Hydroxytetrahydrobiopterin. L-Tyrosine + Tetrahydrobiopterin + Oxygen <=> 3,4-Dihydroxy-L-phenylalanine + 4a-Hydroxytetrahydrobiopterin (R07212, EC 1.14.16.2). Catalysed by tyrosine 3-monooxygenase: TH (103768523).
- Tetrahydrobiopterin => 4a-Hydroxytetrahydrobiopterin. L-Tryptophan + Tetrahydrobiopterin + Oxygen <=> 5-Hydroxy-L-tryptophan + 4a-Hydroxytetrahydrobiopterin (R07213, EC 1.14.16.4). Catalysed by tryptophan 5-monooxygenase: TPH2 (103780427), TPH1 (103780565).
- Dihydrobiopterin <=> Tetrahydrobiopterin. Dihydrobiopterin + NADPH + H+ <=> Tetrahydrobiopterin + NADP+ (R01794, EC 1.5.1.34). Catalysed by dihydropteridine reductase: QDPR.
- 7,8-Dihydrobiopterin => Tetrahydrobiopterin. Tetrahydrobiopterin + NADP+ <=> 7,8-Dihydrobiopterin + NADPH + H+ (R11765, EC 1.5.1.3). Catalysed by dihydrofolate reductase: DHFR.
- Sepiapterin => 7,8-Dihydrobiopterin. 7,8-Dihydrobiopterin + NADP+ <=> Sepiapterin + NADPH + H+ (R02975, EC 1.1.1.153, 1.1.1.184). Catalysed by sepiapterin reductase: SPR; carbonyl reductase 1: 103773986.
- 6-Pyruvoyltetrahydropterin => 6-(1'-Hydroxy-2'-oxopropyl)-tetrahydropterin. 6-(1'-Hydroxy-2'-oxopropyl)-tetrahydropterin + NADP+ <=> 6-Pyruvoyltetrahydropterin + NADPH + H+ (R11763, EC 1.1.1.153). Catalysed by sepiapterin reductase: SPR.
- 6-(1'-Hydroxy-2'-oxopropyl)-tetrahydropterin => Tetrahydrobiopterin. Tetrahydrobiopterin + NADP+ <=> 6-(1'-Hydroxy-2'-oxopropyl)-tetrahydropterin + NADPH + H+ (R11764, EC 1.1.1.21). Catalysed by aldehyde reductase: 103769919, 103772082, 103776163.
- Molybdoenzyme molybdenum cofactor => Thio-molybdenum cofactor. Molybdoenzyme molybdenum cofactor + L-Cysteine + Reduced acceptor + H+ <=> Thio-molybdenum cofactor + L-Alanine + H2O + Acceptor (R11583, EC 2.8.1.9). Catalysed by molybdenum cofactor sulfurtransferase: MOCOS (103779627).
- THF-polyglutamate => Tetrahydrofolate. THF-polyglutamate + (n-1) H2O <=> Tetrahydrofolate + (n-1) L-Glutamate (R04242, EC 3.4.19.9). Catalysed by gamma-glutamyl hydrolase: GGH (103779473).

[Modules complete in this genome]
- Molybdenum cofactor biosynthesis, GTP => molybdenum cofactor (M00880)
